Lipopolysaccharide biosynthesis in Gilliamella intestini

Class: Bacterial outer membrane biogenesis. Proteins placed by automatic annotation (unreviewed entries).

Member: 3-deoxy-8-phosphooctulonate synthase (EC 2.5.1.55). Genes: kdsA (GA0061080_102127, A0A1C4BJ84)
  D-arabinose 5-phosphate + phosphoenolpyruvate + H2O = 3-deoxy-alpha-D-manno-2-octulosonate-8-phosphate + phosphate [RHEA:14053]
Member: Kdo2-lipid IVA acyltransferase (EC 2.3.1.241). Genes: lpxL (GA0061080_104512, A0A1C4CPY6)
  an alpha-Kdo-(2->4)-alpha-Kdo-(2->6)-lipid IVA + a fatty acyl-[ACP] = an alpha-Kdo-(2->4)-alpha-Kdo-(2->6)-(acyl)-lipid IVA + holo-[ACP] [RHEA:69396]
